# Lipoic acid metabolism - Chryseobacterium carnipullorum
KEGG pathway ccau00785
Organism: Chryseobacterium carnipullorum (Prokaryotes > Bacteria > Bacteroidota > Chryseobacterium)
Derived from the reference map by orthology, which does not show that the pathway is active here.
Class: Metabolism > Metabolism of cofactors and vitamins

Pyruvate oxidation, pyruvate => acetyl-CoA (module M00307, complete in this genome):
(1) Pyruvate + Thiamin diphosphate => 2-(alpha-Hydroxyethyl)thiamine diphosphate. Pyruvate + Thiamin diphosphate <=> 2-(alpha-Hydroxyethyl)thiamine diphosphate + CO2 (R00014, EC 1.2.4.1). Catalysed by pyruvate dehydrogenase E1 component subunit alpha: pdhA (EG346_20490); pyruvate dehydrogenase E1 component subunit beta: EG346_11320.
(2) 2-(alpha-Hydroxyethyl)thiamine diphosphate + Enzyme N6-(lipoyl)lysine <=> [Dihydrolipoyllysine-residue acetyltransferase] S-acetyldihydrolipoyllysine + Thiamin diphosphate (R03270, EC 1.2.4.1). Catalysed by pyruvate dehydrogenase E1 component subunit alpha: pdhA; pyruvate dehydrogenase E1 component subunit beta: EG346_11320.
(3) [Dihydrolipoyllysine-residue acetyltransferase] S-acetyldihydrolipoyllysine => Acetyl-CoA + Enzyme N6-(dihydrolipoyl)lysine. Acetyl-CoA + Enzyme N6-(dihydrolipoyl)lysine <=> CoA + [Dihydrolipoyllysine-residue acetyltransferase] S-acetyldihydrolipoyllysine (R02569, EC 2.3.1.12). Catalysed by pyruvate dehydrogenase E2 component (dihydrolipoyllysine-residue acetyltransferase): EG346_20485.
  Alternative to steps 1-3: Pyruvate => Acetyl-CoA. Pyruvate + CoA + NAD+ <=> Acetyl-CoA + CO2 + NADH + H+ (R00209, EC 1.2.1.104). Catalysed by pyruvate dehydrogenase E1 component subunit alpha: pdhA; pyruvate dehydrogenase E1 component subunit beta: EG346_11320; dihydrolipoyl dehydrogenase: lpdA (EG346_14695), lpdA (EG346_17820), lpdA (EG346_22415); pyruvate dehydrogenase E2 component (dihydrolipoyllysine-residue acetyltransferase): EG346_20485.
(4) Enzyme N6-(dihydrolipoyl)lysine <=> Enzyme N6-(lipoyl)lysine. Enzyme N6-(dihydrolipoyl)lysine + NAD+ <=> Enzyme N6-(lipoyl)lysine + NADH + H+ (R07618, EC 1.8.1.4). Catalysed by dihydrolipoyl dehydrogenase: lpdA.

Lipoic acid biosynthesis, plants and bacteria, octanoyl-ACP => dihydrolipoyl-E2/H (module M00881, complete in this genome):
(1) Octanoyl-[acp] => [Lipoyl-carrier protein E2]-N6-octanoyl-L-lysine. Octanoyl-[acp] + Lipoyl-carrier protein E2 <=> [Lipoyl-carrier protein E2]-N6-octanoyl-L-lysine + Acyl-carrier protein (R12427, EC 2.3.1.181). Catalysed by lipoyl(octanoyl) transferase: lipB (EG346_22950).
(2) [Lipoyl-carrier protein E2]-N6-octanoyl-L-lysine => Enzyme N6-(dihydrolipoyl)lysine. [Lipoyl-carrier protein E2]-N6-octanoyl-L-lysine + [Fe-S] cluster scaffold protein carrying a [4Fe-4S]2+ cluster + 2 S-Adenosyl-L-methionine + 2 Reduced [2Fe-2S] ferredoxin + 8 H+ <=> Enzyme N6-(dihydrolipoyl)lysine + [Fe-S] cluster scaffold protein + 2 Hydrogen sulfide + 4 Fe2+ + 2 L-Methionine + 2 5'-Deoxyadenosine + 2 Oxidized [2Fe-2S] ferredoxin (R12423, EC 2.8.1.8). Catalysed by lipoyl synthase: lipA (EG346_24390).
(3) From the substrate of step 1: Octanoyl-[acp] => [Glycine cleavage system H]-N6-octanoyl-L-lysine. Octanoyl-[acp] + Glycine cleavage system H <=> [Glycine cleavage system H]-N6-octanoyl-L-lysine + Acyl-carrier protein (R12428, EC 2.3.1.181). Catalysed by lipoyl(octanoyl) transferase: lipB.
(4) [Glycine cleavage system H]-N6-octanoyl-L-lysine => Dihydrolipoylprotein. [Glycine cleavage system H]-N6-octanoyl-L-lysine + [Fe-S] cluster scaffold protein carrying a [4Fe-4S]2+ cluster + 2 S-Adenosyl-L-methionine + 2 Reduced [2Fe-2S] ferredoxin + 8 H+ <=> Dihydrolipoylprotein + [Fe-S] cluster scaffold protein + 2 Hydrogen sulfide + 4 Fe2+ + 2 L-Methionine + 2 5'-Deoxyadenosine + 2 Oxidized [2Fe-2S] ferredoxin (R12424, EC 2.8.1.8). Catalysed by lipoyl synthase: lipA.

Glycine cleavage system (module M00621, complete in this genome):
(1) Glycine + Lipoylprotein <=> [Protein]-S8-aminomethyldihydrolipoyllysine + CO2 (R03425, EC 1.4.4.2). Catalysed by glycine cleavage system P protein (glycine dehydrogenase): gcvP (EG346_16590).
(2) [Protein]-S8-aminomethyldihydrolipoyllysine + Tetrahydrofolate <=> Dihydrolipoylprotein + 5,10-Methylenetetrahydrofolate + Ammonia (R04125, EC 2.1.2.10). Catalysed by glycine cleavage system T protein (aminomethyltransferase): gcvT (EG346_22690).
(3) Dihydrolipoylprotein <=> Lipoylprotein. Dihydrolipoylprotein + NAD+ <=> Lipoylprotein + NADH + H+ (R03815, EC 1.8.1.4). Catalysed by dihydrolipoyl dehydrogenase: lpdA.
(4) From the substrate of step 2: Glycine + Tetrahydrofolate => Ammonia + 5,10-Methylenetetrahydrofolate. Glycine + Tetrahydrofolate + NAD+ <=> 5,10-Methylenetetrahydrofolate + Ammonia + CO2 + NADH + H+ (R01221, EC 1.4.1.27). Catalysed by glycine cleavage system P protein (glycine dehydrogenase): gcvP; dihydrolipoyl dehydrogenase: lpdA; glycine cleavage system T protein (aminomethyltransferase): gcvT; glycine cleavage system H protein: gcvH (EG346_02895).

Further reactions:
  2-Oxoglutarate + Thiamin diphosphate => 3-Carboxy-1-hydroxypropyl-ThPP. 2-Oxoglutarate + Thiamin diphosphate <=> 3-Carboxy-1-hydroxypropyl-ThPP + CO2 (R00621, EC 1.2.4.2). Catalysed by 2-oxoglutarate dehydrogenase E1 component: EG346_18090.
  3-Carboxy-1-hydroxypropyl-ThPP + Enzyme N6-(lipoyl)lysine <=> [Dihydrolipoyllysine-residue succinyltransferase] S-succinyldihydrolipoyllysine + Thiamin diphosphate (R03316, EC 1.2.4.2). Catalysed by 2-oxoglutarate dehydrogenase E1 component: EG346_18090.
  Links Thiamin diphosphate + 3-Methyl-2-oxobutanoic acid and 2-Methyl-1-hydroxypropyl-ThPP. 3-Methyl-2-oxobutanoic acid + Thiamin diphosphate <=> 2-Methyl-1-hydroxypropyl-ThPP + CO2 (R07599, EC 1.2.4.4). Catalysed by 2-oxoisovalerate dehydrogenase E1 component: EG346_23540.
  Links 2-Methyl-1-hydroxypropyl-ThPP + Enzyme N6-(lipoyl)lysine and Thiamin diphosphate + [Dihydrolipoyllysine-residue (2-methylpropanoyl)transferase] S-(2-methylpropanoyl)dihydrolipoyllysine. 2-Methyl-1-hydroxypropyl-ThPP + Enzyme N6-(lipoyl)lysine <=> [Dihydrolipoyllysine-residue (2-methylpropanoyl)transferase] S-(2-methylpropanoyl)dihydrolipoyllysine + Thiamin diphosphate (R07600, EC 1.2.4.4). Catalysed by 2-oxoisovalerate dehydrogenase E1 component: EG346_23540.
  Links Thiamin diphosphate + 4-Methyl-2-oxopentanoate and 3-Methyl-1-hydroxybutyl-ThPP. 4-Methyl-2-oxopentanoate + Thiamin diphosphate <=> 3-Methyl-1-hydroxybutyl-ThPP + CO2 (R07601, EC 1.2.4.4). Catalysed by 2-oxoisovalerate dehydrogenase E1 component: EG346_23540.
  Links 3-Methyl-1-hydroxybutyl-ThPP + Enzyme N6-(lipoyl)lysine and Thiamin diphosphate + [Dihydrolipoyllysine-residue (2-methylpropanoyl)transferase] S-(3-methylbutanoyl)dihydrolipoyllysine. 3-Methyl-1-hydroxybutyl-ThPP + Enzyme N6-(lipoyl)lysine <=> [Dihydrolipoyllysine-residue (2-methylpropanoyl)transferase] S-(3-methylbutanoyl)dihydrolipoyllysine + Thiamin diphosphate (R07602, EC 1.2.4.4). Catalysed by 2-oxoisovalerate dehydrogenase E1 component: EG346_23540.
  Links Thiamin diphosphate + (S)-3-Methyl-2-oxopentanoic acid and 2-Methyl-1-hydroxybutyl-ThPP. (S)-3-Methyl-2-oxopentanoic acid + Thiamin diphosphate <=> 2-Methyl-1-hydroxybutyl-ThPP + CO2 (R07603, EC 1.2.4.4). Catalysed by 2-oxoisovalerate dehydrogenase E1 component: EG346_23540.
  Links 2-Methyl-1-hydroxybutyl-ThPP + Enzyme N6-(lipoyl)lysine and Thiamin diphosphate + [Dihydrolipoyllysine-residue (2-methylpropanoyl)transferase] S-(2-methylbutanoyl)dihydrolipoyllysine. 2-Methyl-1-hydroxybutyl-ThPP + Enzyme N6-(lipoyl)lysine <=> [Dihydrolipoyllysine-residue (2-methylpropanoyl)transferase] S-(2-methylbutanoyl)dihydrolipoyllysine + Thiamin diphosphate (R07604, EC 1.2.4.4). Catalysed by 2-oxoisovalerate dehydrogenase E1 component: EG346_23540.
  [Dihydrolipoyllysine-residue succinyltransferase] S-glutaryldihydrolipoyllysine => Enzyme N6-(dihydrolipoyl)lysine + Glutaryl-CoA. Glutaryl-CoA + Enzyme N6-(dihydrolipoyl)lysine <=> CoA + [Dihydrolipoyllysine-residue succinyltransferase] S-glutaryldihydrolipoyllysine (R02571, EC 2.3.1.61). Catalysed by 2-oxoglutarate dehydrogenase E2 component (dihydrolipoamide succinyltransferase): odhB (EG346_18095), EG346_18175.
  [Dihydrolipoyllysine-residue succinyltransferase] S-succinyldihydrolipoyllysine => Succinyl-CoA + Enzyme N6-(dihydrolipoyl)lysine. Succinyl-CoA + Enzyme N6-(dihydrolipoyl)lysine <=> CoA + [Dihydrolipoyllysine-residue succinyltransferase] S-succinyldihydrolipoyllysine (R02570, EC 2.3.1.61). Catalysed by 2-oxoglutarate dehydrogenase E2 component (dihydrolipoamide succinyltransferase): odhB, EG346_18175.

Modules complete in this genome:
  Glycine cleavage system (M00621)
  Pyruvate oxidation, pyruvate => acetyl-CoA (M00307)
  Lipoic acid biosynthesis, plants and bacteria, octanoyl-ACP => dihydrolipoyl-E2/H (M00881)
